One subsystem of Path2Models BMID000000140980, a genome-scale metabolic model of Erwinia carotovora subsp. atroseptica (strain SCRI 1043 / ATCC BAA-672): 1 reaction.
The model assigns no subsystems; reactions are grouped by the KEGG pathway of their KEGG reaction, so a group may be only a fragment of its pathway. Arrows are two-way because the pipeline did not curate directions.

1. Protocatechuate:oxygen 3,4-oxidoreductase (decyclizing), EC 1.13.11.3
   2 H(+) + 3-carboxy-cis,cis-muconate(3-) ⇌ 3,4-dihydroxybenzoate + dioxygen  (intracellular)

Subsystem: Polycyclic aromatic hydrocarbon degradation